Organism: Wallemia ichthyophaga EXF-994. Proteins placed by automatic annotation (unreviewed entries).

Sub-pathway: sirohydrochlorin from precorrin-2
Step 1 of 1: precorrin-2 dehydrogenase (EC 1.3.1.76). Genes: J056_001674 (R9ABX8)
  precorrin-2 + NAD(+) = sirohydrochlorin + NADH + 2 H(+) [RHEA:15613]

Pathway: siroheme biosynthesis (porphyrin-containing compound metabolism) in Wallemia ichthyophaga EXF-994.
